A KEGG organism pathway
Organism: Streptomyces gobiensis (Prokaryotes > Bacteria > Actinomycetota > Streptomyces)
Genes are placed on KEGG's reference pathway by orthology. The organism may not use every step.

[Reaction sequence 1 (genes listed for only part of it)]
1) Phosphoenolpyruvate + D-Erythrose 4-phosphate => 2-Dehydro-3-deoxy-D-arabino-heptonate 7-phosphate. Phosphoenolpyruvate + D-Erythrose 4-phosphate + H2O <=> 2-Dehydro-3-deoxy-D-arabino-heptonate 7-phosphate + Orthophosphate (R01826, EC 2.5.1.54). Catalysed by 3-deoxy-7-phosphoheptulonate synthase: test1122_03650.
2) 2-Dehydro-3-deoxy-D-arabino-heptonate 7-phosphate => 3-Dehydroquinate. 2-Dehydro-3-deoxy-D-arabino-heptonate 7-phosphate <=> 3-Dehydroquinate + Orthophosphate (R03083, EC 4.2.3.4). Catalysed by 3-dehydroquinate synthase: aroB (test1122_00640).
3) 3-Dehydroquinate <=> 3-Dehydroshikimate. 3-Dehydroquinate <=> 3-Dehydroshikimate + H2O (R03084, EC 4.2.1.10). Catalysed by 3-dehydroquinate dehydratase II: aroQ (test1122_00635).
4) 3-Dehydroshikimate <=> Shikimate. Reaction R02413. No gene is listed for this step.
5) Shikimate => Shikimate 3-phosphate. ATP + Shikimate <=> ADP + Shikimate 3-phosphate (R02412, EC 2.7.1.71). Catalysed by shikimate kinase: test1122_00645.
6) Shikimate 3-phosphate <=> 5-O-(1-Carboxyvinyl)-3-phosphoshikimate. Phosphoenolpyruvate + Shikimate 3-phosphate <=> Orthophosphate + 5-O-(1-Carboxyvinyl)-3-phosphoshikimate (R03460, EC 2.5.1.19). Catalysed by 3-phosphoshikimate 1-carboxyvinyltransferase: aroA (test1122_07780), aroA (test1122_18620).
7) 5-O-(1-Carboxyvinyl)-3-phosphoshikimate => Chorismate. 5-O-(1-Carboxyvinyl)-3-phosphoshikimate <=> Chorismate + Orthophosphate (R01714, EC 4.2.3.5). Catalysed by chorismate synthase: aroC (test1122_00650).

[Reaction sequence 2]
1) Chorismate => Anthranilate. Chorismate + Ammonia <=> Anthranilate + Pyruvate + H2O (R00985, EC 4.1.3.27). Catalysed by anthranilate synthase component I: test1122_03280. Alternatively: Chorismate + L-Glutamine <=> Anthranilate + Pyruvate + L-Glutamate (R00986, EC 4.1.3.27). Catalysed by anthranilate synthase component I: test1122_03280.
2) Anthranilate <=> N-(5-Phospho-D-ribosyl)anthranilate. N-(5-Phospho-D-ribosyl)anthranilate + Diphosphate <=> Anthranilate + 5-Phospho-alpha-D-ribose 1-diphosphate (R01073, EC 2.4.2.18). Catalysed by anthranilate phosphoribosyltransferase: trpD (test1122_03785).
3) N-(5-Phospho-D-ribosyl)anthranilate <=> 1-(2-Carboxyphenylamino)-1-deoxy-D-ribulose 5-phosphate (R03509, EC 5.3.1.24). Catalysed by phosphoribosylanthranilate isomerase: test1122_13740; phosphoribosyl isomerase A: priA (test1122_03310).
4) 1-(2-Carboxyphenylamino)-1-deoxy-D-ribulose 5-phosphate <=> Indoleglycerol phosphate. 1-(2-Carboxyphenylamino)-1-deoxy-D-ribulose 5-phosphate <=> Indoleglycerol phosphate + CO2 + H2O (R03508, EC 4.1.1.48). Catalysed by indole-3-glycerol phosphate synthase: trpC (test1122_03260).
5) Indoleglycerol phosphate <=> L-Tryptophan. L-Serine + Indoleglycerol phosphate <=> L-Tryptophan + D-Glyceraldehyde 3-phosphate + H2O (R02722, EC 4.2.1.20). Catalysed by tryptophan synthase alpha chain: trpA (test1122_03250); tryptophan synthase beta chain: trpB (test1122_03255).

[Reaction sequence 3]
1) Chorismate <=> Prephenate (R01715, EC 5.4.99.5). Catalysed by chorismate mutase: test1122_03135; chorismate mutase: test1122_16630; chorismate mutase: aroH (test1122_01925).
2) Prephenate => Phenylpyruvate. Prephenate <=> Phenylpyruvate + H2O + CO2 (R01373, EC 4.2.1.51). Catalysed by prephenate dehydratase: pheA (test1122_12695).
3) Phenylpyruvate <=> L-Phenylalanine. L-Phenylalanine + 2-Oxoglutarate <=> Phenylpyruvate + L-Glutamate (R00694, EC 2.6.1.1, 2.6.1.9). Catalysed by aspartate aminotransferase: test1122_16155; histidinol-phosphate aminotransferase: cobC (test1122_02395), test1122_03330, hisC (test1122_12815).

[Reaction sequence 4]
1) Chorismate <=> Prephenate. Reaction R01715 (test1122_03135, test1122_16630, aroH), as in step 1 of reaction sequence 3.
2) Prephenate <=> 3-(4-Hydroxyphenyl)pyruvate. Prephenate + NAD+ <=> 3-(4-Hydroxyphenyl)pyruvate + CO2 + NADH + H+ (R01728, EC 1.3.1.12). Catalysed by prephenate dehydrogenase: test1122_01920.
3) 3-(4-Hydroxyphenyl)pyruvate <=> L-Tyrosine. L-Tyrosine + 2-Oxoglutarate <=> 3-(4-Hydroxyphenyl)pyruvate + L-Glutamate (R00734, EC 2.6.1.1, 2.6.1.9). Catalysed by aspartate aminotransferase: test1122_16155; histidinol-phosphate aminotransferase: cobC, test1122_03330, hisC.

[Further reactions]
  L-Arogenate => L-Phenylalanine. L-Arogenate <=> L-Phenylalanine + H2O + CO2 (R00691, EC 4.2.1.51). Catalysed by prephenate dehydratase: pheA.
  Indoleglycerol phosphate <=> Indole. Indoleglycerol phosphate <=> Indole + D-Glyceraldehyde 3-phosphate (R02340, EC 4.2.1.20). Catalysed by tryptophan synthase alpha chain: trpA; tryptophan synthase beta chain: trpB.
  Indole => L-Tryptophan. L-Serine + Indole <=> L-Tryptophan + H2O (R00674, EC 4.2.1.20). Catalysed by tryptophan synthase alpha chain: trpA; tryptophan synthase beta chain: trpB.

The pathway described above: Phenylalanine, tyrosine and tryptophan biosynthesis - Streptomyces gobiensis
KEGG pathway sgob00400
Class: Metabolism > Amino acid metabolism
